Ligand: WNT7B
Organism: Sus scrofa

Receptors in cell-cell communication lists:
ADGRA2: listed by ConnectomeDB2025; inferred from the human pair; PMID 28289266, 30304675
FZD1: listed by ConnectomeDB2025; inferred from the human pair; PMID 15923619, 28733458
FZD10: listed by ConnectomeDB2025; inferred from the human pair; PMID 15923619, 29844390
FZD2: listed by ConnectomeDB2025; inferred from the human pair; PMID 28733458
FZD4: listed by ConnectomeDB2025; inferred from the human pair; PMID 28733458
FZD5: listed by ConnectomeDB2025; inferred from the human pair; PMID 27869803, 28733458
FZD7: listed by ConnectomeDB2025; inferred from the human pair; PMID 29898920
FZD8: listed by ConnectomeDB2025; inferred from the human pair; PMID 28733458
LRP5: listed by ConnectomeDB2025; inferred from the human pair; PMID 15923619, 33545636
LRP6: listed by ConnectomeDB2025; inferred from the human pair; PMID 20713706, 33545636
RECK: listed by ConnectomeDB2025; inferred from the human pair; PMID 30304675